Flp/Tad pili in Ferriphaselus amnicola OYT1

Genome GCF_000974685.2 (Betaproteobacteria); 1 of 12 orthologous groups present.

- TadD, Flp/Tad pilus assembly pilotin TadD, contains TPR repeats (COG5010): OYT1_RS01860 (WP_062625600.1, 670 aa), OYT1_RS02205 (WP_062625532.1, 213 aa), OYT1_RS05015 (WP_062627403.1, 574 aa)
Not found in this genome: CpaA (COG4960), CpaB (COG3745), CpaC (COG4964), CpaE (COG4963), CpaF (COG4962), Flp (COG3847), RcpB (COG6008), TadB (COG4965), TadC (COG2064), TadE (COG4961), TadF (COG6007)
